Organism: Rattus norvegicus (translated from human by orthology)
Evidence: text mining, prediction, high-throughput screens or automatic expansion of pathway diagrams; not curated as such by hand

Text-mined or predicted regulation:
- E2f4 regulates transcription of [this gene product] [HTRIdb, PAZAR, DoRothEA confidence D; PMID 17531812]
- Transcription factors without a cited paper, each regulates transcription of [this gene product]: A0A8I5ZMQ8 [ARACNe-GTEx, PAZAR, DoRothEA confidence D]; A0A8I6ASJ8, Sp2 [ENCODE-proximal]; Ets1, Fos, Foxa1, Gata3, Hnf4a, Prdm14, Runx1, Tfap2c [PAZAR, DoRothEA confidence D]; Gata2, Spi1 [HOCOMOCO, PAZAR, DoRothEA confidence C]

Target: Firrm
Identifier: A0A0G2K8C8